Phosphatidylinositol signaling system - Haliaeetus albicilla (white-tailed eagle)
KEGG pathway hald04070
Organism: Haliaeetus albicilla (white-tailed eagle) (Eukaryotes > Animals > Birds > Accipitriformes)
Derived from the reference map by orthology, which does not show that the pathway is active here.
Class: Environmental Information Processing > Signal transduction

## Reactions
* 1D-myo-Inositol 3-phosphate => myo-Inositol. 1D-myo-Inositol 3-phosphate + H2O <=> myo-Inositol + Orthophosphate (R01187, EC 3.1.3.25). Catalysed by myo-inositol-1(or 4)-monophosphatase: IMPA1 (104312025), IMPA2 (104323605).
* 1-Phosphatidyl-D-myo-inositol => 1,2-Diacyl-sn-glycerol + Inositol 1-phosphate. 1-Phosphatidyl-D-myo-inositol + H2O <=> Inositol 1-phosphate + 1,2-Diacyl-sn-glycerol (R03332, EC 3.1.4.11). Catalysed by phosphatidylinositol phospholipase C, gamma-1: PLCG1 (104325684), 104323025; phosphatidylinositol phospholipase C, delta: PLCD4 (104320633), PLCD1 (104316160); phosphatidylinositol phospholipase C, beta: PLCB4 (104322394), PLCB1 (104317497), PLCB2 (104317813); phosphatidylinositol phospholipase C, gamma-2: PLCG2 (104325196); phosphatidylinositol phospholipase C, epsilon: PLCE1 (104324761); phosphatidylinositol phospholipase C, zeta: PLCZ1 (104321920).
* Inositol 1-phosphate => myo-Inositol. Inositol 1-phosphate + H2O <=> myo-Inositol + Orthophosphate (R01185, EC 3.1.3.25). Catalysed by myo-inositol-1(or 4)-monophosphatase: IMPA1, IMPA2.
* 1,2-Diacyl-sn-glycerol => Phosphatidate. ATP + 1,2-Diacyl-sn-glycerol <=> ADP + Phosphatidate (R02240, EC 2.7.1.107). Catalysed by diacylglycerol kinase (ATP): DGKE (104319298), DGKD (104324314), DGKZ (104324934), DGKB (104316155), DGKQ (104323512).
* Phosphatidate => CDP-diacylglycerol. CTP + Phosphatidate <=> Diphosphate + CDP-diacylglycerol (R01799, EC 2.7.7.41). Catalysed by phosphatidate cytidylyltransferase: CDS2 (104324922), CDS1 (104310435).
* 1-Phosphatidyl-D-myo-inositol => 1-Phosphatidyl-1D-myo-inositol 4-phosphate. ATP + 1-Phosphatidyl-D-myo-inositol <=> ADP + 1-Phosphatidyl-1D-myo-inositol 4-phosphate (R03361, EC 2.7.1.67). Catalysed by phosphatidylinositol 4-kinase A: PI4KA (104316001); phosphatidylinositol 4-kinase type 2: PI4K2B (104311528), PI4K2A (104324648); phosphatidylinositol 4-kinase B: PI4KB (104319728).
* 1-Phosphatidyl-1D-myo-inositol 4-phosphate => 1-Phosphatidyl-D-myo-inositol 4,5-bisphosphate. ATP + 1-Phosphatidyl-1D-myo-inositol 4-phosphate <=> ADP + 1-Phosphatidyl-D-myo-inositol 4,5-bisphosphate (R03469, EC 2.7.1.68). Catalysed by 1-phosphatidylinositol-4-phosphate 5-kinase: PIP5K1B (104320459), PIP5K1A (104322330), PIP5K1C (104312297).
* 1-Phosphatidyl-D-myo-inositol 4,5-bisphosphate => D-myo-Inositol 1,4,5-trisphosphate + 1,2-Diacyl-sn-glycerol. 1-Phosphatidyl-D-myo-inositol 4,5-bisphosphate + H2O <=> D-myo-Inositol 1,4,5-trisphosphate + 1,2-Diacyl-sn-glycerol (R03435, EC 3.1.4.11). Catalysed by phosphatidylinositol phospholipase C, gamma-1: PLCG1, 104323025; phosphatidylinositol phospholipase C, delta: PLCD4, PLCD1; phosphatidylinositol phospholipase C, beta: PLCB4, PLCB1, PLCB2; phosphatidylinositol phospholipase C, gamma-2: PLCG2; phosphatidylinositol phospholipase C, epsilon: PLCE1; phosphatidylinositol phospholipase C, zeta: PLCZ1.
* myo-Inositol 4-phosphate => myo-Inositol. myo-Inositol 4-phosphate + H2O <=> myo-Inositol + Orthophosphate (R01186, EC 3.1.3.25). Catalysed by myo-inositol-1(or 4)-monophosphatase: IMPA1, IMPA2.
* D-myo-Inositol 1,4,5-trisphosphate => 1D-myo-Inositol 1,3,4,5-tetrakisphosphate. ATP + D-myo-Inositol 1,4,5-trisphosphate <=> ADP + 1D-myo-Inositol 1,3,4,5-tetrakisphosphate (R03433, EC 2.7.1.127). Catalysed by 1D-myo-inositol-triphosphate 3-kinase: ITPKA (104325258).
* 1D-myo-Inositol 1,3,4-trisphosphate => 1D-myo-Inositol 1,3,4,6-tetrakisphosphate. ATP + 1D-myo-Inositol 1,3,4-trisphosphate <=> ADP + 1D-myo-Inositol 1,3,4,6-tetrakisphosphate (R03429, EC 2.7.1.159). Catalysed by inositol-1,3,4-trisphosphate 5/6-kinase / inositol-tetrakisphosphate 1-kinase: ITPK1 (104322798).
* 1D-myo-Inositol 1,3,4,6-tetrakisphosphate => 1D-myo-Inositol 1,3,4,5,6-pentakisphosphate. ATP + 1D-myo-Inositol 1,3,4,6-tetrakisphosphate <=> ADP + 1D-myo-Inositol 1,3,4,5,6-pentakisphosphate (R03478, EC 2.7.1.140). Catalysed by inositol-polyphosphate multikinase: IPMK (104322786).
* 1D-myo-Inositol 1,3,4,5,6-pentakisphosphate => Phytic acid. Phytic acid + ADP <=> 1D-myo-Inositol 1,3,4,5,6-pentakisphosphate + ATP (R05202, EC 2.7.1.158). Catalysed by inositol-pentakisphosphate 2-kinase: IPPK (104319452).
* Phytic acid => 1-Diphosinositol pentakisphosphate. ATP + Phytic acid <=> ADP + 1-Diphosinositol pentakisphosphate (R05799, EC 2.7.4.24). Catalysed by inositol-hexakisphosphate/diphosphoinositol-pentakisphosphate 1-kinase: PPIP5K1 (104319351), PPIP5K2 (104310701).
* 1-Diphosinositol pentakisphosphate => 1D-myo-Inositol 1,5-bis(diphosphate) 2,3,4,6-tetrakisphosphate. ATP + 1-Diphosinositol pentakisphosphate <=> ADP + 1D-myo-Inositol 1,5-bis(diphosphate) 2,3,4,6-tetrakisphosphate (R10548, EC 2.7.4.21). Catalysed by inositol-hexakisphosphate 5-kinase: IP6K2 (104314333), IP6K1 (104321013), IP6K3 (104316394).
* Phytic acid => 5-PP-InsP5. ATP + Phytic acid <=> ADP + 5-PP-InsP5 (R09087, EC 2.7.4.21). Catalysed by inositol-hexakisphosphate 5-kinase: IP6K2, IP6K1, IP6K3.
* 5-PP-InsP5 => 1D-myo-Inositol 1,5-bis(diphosphate) 2,3,4,6-tetrakisphosphate. ATP + 5-PP-InsP5 <=> ADP + 1D-myo-Inositol 1,5-bis(diphosphate) 2,3,4,6-tetrakisphosphate (R08964, EC 2.7.4.24). Catalysed by inositol-hexakisphosphate/diphosphoinositol-pentakisphosphate 1-kinase: PPIP5K1, PPIP5K2.
* 1D-myo-Inositol 1,3,4-trisphosphate => D-myo-Inositol 1,3-bisphosphate. 1D-myo-Inositol 1,3,4-trisphosphate + H2O <=> D-myo-Inositol 1,3-bisphosphate + Orthophosphate (R10950, EC 3.1.3.66). Catalysed by inositol polyphosphate-4-phosphatase: INPP4B (104319034), INPP4A (104314138).
* D-myo-Inositol 1,3-bisphosphate => Inositol 1-phosphate. D-myo-Inositol 1,3-bisphosphate + H2O <=> Inositol 1-phosphate + Orthophosphate (R03330, EC 3.1.3.64). Catalysed by myotubularin: MTM1 (104316806).
* 1D-myo-Inositol 1,3,4,5-tetrakisphosphate => 1D-myo-Inositol 1,3,4,5,6-pentakisphosphate. ATP + 1D-myo-Inositol 1,3,4,5-tetrakisphosphate <=> ADP + 1D-myo-Inositol 1,3,4,5,6-pentakisphosphate (R10953, EC 2.7.1.151). Catalysed by inositol-polyphosphate multikinase: IPMK.
* D-myo-Inositol 1,4,5-trisphosphate => 1D-myo-Inositol 1,4,5,6-tetrakisphosphate. ATP + D-myo-Inositol 1,4,5-trisphosphate <=> ADP + 1D-myo-Inositol 1,4,5,6-tetrakisphosphate (R05800, EC 2.7.1.151). Catalysed by inositol-polyphosphate multikinase: IPMK.
* 1D-myo-Inositol 1,4,5,6-tetrakisphosphate => 1D-myo-Inositol 1,3,4,5,6-pentakisphosphate. ATP + 1D-myo-Inositol 1,4,5,6-tetrakisphosphate <=> ADP + 1D-myo-Inositol 1,3,4,5,6-pentakisphosphate (R05801, EC 2.7.1.151). Catalysed by inositol-polyphosphate multikinase: IPMK.
* 1-Phosphatidyl-D-myo-inositol 4,5-bisphosphate => 1-Phosphatidyl-1D-myo-inositol 4-phosphate. 1-Phosphatidyl-D-myo-inositol 4,5-bisphosphate + H2O <=> 1-Phosphatidyl-1D-myo-inositol 4-phosphate + Orthophosphate (R04404, EC 3.1.3.36). Catalysed by inositol polyphosphate 5-phosphatase INPP5B/F: OCRL (104310595), INPP5B (104313861); inositol polyphosphate 5-phosphatase INPP5E: INPP5E (104311754); synaptojanin: SYNJ2 (104324158).
* 1-Phosphatidyl-1D-myo-inositol 4-phosphate => 1-Phosphatidyl-1D-myo-inositol 3,4-bisphosphate. ATP + 1-Phosphatidyl-1D-myo-inositol 4-phosphate <=> ADP + 1-Phosphatidyl-1D-myo-inositol 3,4-bisphosphate (R05795, EC 2.7.1.154). Catalysed by phosphatidylinositol-4-phosphate 3-kinase: PIK3C2A (104313947), PIK3C2G (104321921); phosphoinositide-3-kinase regulatory subunit alpha/beta/delta: PIK3R1 (104319651), PIK3R3 (104315723), PIK3R2 (104323052).
* 1-Phosphatidyl-1D-myo-inositol 3,4-bisphosphate => 1-Phosphatidyl-1D-myo-inositol 3-phosphate. D-myo-Inositol 3,4-bisphosphate + H2O <=> 1D-myo-Inositol 3-phosphate + Orthophosphate (R04372, EC 3.1.3.66). Catalysed by inositol polyphosphate-4-phosphatase: INPP4B, INPP4A.
* 1-Phosphatidyl-1D-myo-inositol 3-phosphate => 1-Phosphatidyl-D-myo-inositol. 1-Phosphatidyl-1D-myo-inositol 3-phosphate + H2O <=> 1-Phosphatidyl-D-myo-inositol + Orthophosphate (R03363, EC 3.1.3.64, 3.1.3.67). Catalysed by myotubularin: MTM1; phosphatidylinositol-3,4,5-trisphosphate 3-phosphatase and dual-specificity protein phosphatase PTEN: PTEN (104311181).
* 1-Phosphatidyl-D-myo-inositol => 1-Phosphatidyl-1D-myo-inositol 3-phosphate. ATP + 1-Phosphatidyl-D-myo-inositol <=> ADP + 1-Phosphatidyl-1D-myo-inositol 3-phosphate (R03362, EC 2.7.1.137, 2.7.1.154). Catalysed by phosphatidylinositol 3-kinase: PIK3C3 (104310919); phosphatidylinositol-4-phosphate 3-kinase: PIK3C2A, PIK3C2G; phosphoinositide-3-kinase regulatory subunit alpha/beta/delta: PIK3R1, PIK3R3, PIK3R2.
* 1-Phosphatidyl-1D-myo-inositol 3-phosphate => 1-Phosphatidyl-1D-myo-inositol 3,5-bisphosphate. ATP + 1-Phosphatidyl-1D-myo-inositol 3-phosphate <=> ADP + 1-Phosphatidyl-1D-myo-inositol 3,5-bisphosphate (R05802, EC 2.7.1.150). Catalysed by 1-phosphatidylinositol-3-phosphate 5-kinase: PIKFYVE (104321732).
* 1-Phosphatidyl-1D-myo-inositol 3,5-bisphosphate => 1-Phosphatidyl-1D-myo-inositol 5-phosphate. 1-Phosphatidyl-1D-myo-inositol 3,5-bisphosphate + H2O <=> 1-Phosphatidyl-1D-myo-inositol 5-phosphate + Orthophosphate (R10928, EC 3.1.3.95). Catalysed by myotubularin: MTM1; myotubularin-related protein 1/2: MTMR1 (104317845); myotubularin-related protein 3/4: MTMR3 (104314191), MTMR4 (104315817); myotubularin-related protein 6/7/8: MTMR8 (104315136), MTMR6 (104316916), MTMR7 (104317667); myotubularin-related protein 14: MTMR14 (104321547).
* 1-Phosphatidyl-1D-myo-inositol 5-phosphate => 1-Phosphatidyl-D-myo-inositol 4,5-bisphosphate. ATP + 1-Phosphatidyl-1D-myo-inositol 5-phosphate <=> ADP + 1-Phosphatidyl-D-myo-inositol 4,5-bisphosphate (R05803, EC 2.7.1.149). Catalysed by 1-phosphatidylinositol-5-phosphate 4-kinase: PIP4K2B (104325505).
* 1-Phosphatidyl-D-myo-inositol 4,5-bisphosphate => Phosphatidylinositol-3,4,5-trisphosphate. ATP + 1-Phosphatidyl-D-myo-inositol 4,5-bisphosphate <=> ADP + Phosphatidylinositol-3,4,5-trisphosphate (R04545, EC 2.7.1.153). Catalysed by phosphatidylinositol-4,5-bisphosphate 3-kinase catalytic subunit alpha/beta/delta: PIK3CA (104314241), PIK3CD (104316099), PIK3CB (104316120); phosphoinositide-3-kinase regulatory subunit alpha/beta/delta: PIK3R1, PIK3R3, PIK3R2.
* Phosphatidylinositol-3,4,5-trisphosphate => 1-Phosphatidyl-D-myo-inositol 4,5-bisphosphate. Phosphatidylinositol-3,4,5-trisphosphate + H2O <=> 1-Phosphatidyl-D-myo-inositol 4,5-bisphosphate + Orthophosphate (R04513, EC 3.1.3.67). Catalysed by phosphatidylinositol-3,4,5-trisphosphate 3-phosphatase and dual-specificity protein phosphatase PTEN: PTEN.
* 1-Phosphatidyl-D-myo-inositol 4,5-bisphosphate => 1-Phosphatidyl-1D-myo-inositol 5-phosphate. 1-Phosphatidyl-D-myo-inositol 4,5-bisphosphate + H2O <=> 1-Phosphatidyl-1D-myo-inositol 5-phosphate + Orthophosphate (R08981, EC 3.1.3.78). Catalysed by phosphatidylinositol-4,5-bisphosphate 4-phosphatase: PIP4P2 (104315809).
* Phosphatidylinositol-3,4,5-trisphosphate => 1-Phosphatidyl-1D-myo-inositol 3,4-bisphosphate. Phosphatidylinositol-3,4,5-trisphosphate + H2O <=> 1-Phosphatidyl-1D-myo-inositol 3,4-bisphosphate + Orthophosphate (R09827, EC 3.1.3.36, 3.1.3.86). Catalysed by inositol polyphosphate 5-phosphatase INPP5B/F: OCRL, INPP5B; phosphatidylinositol-3,4,5-trisphosphate 5-phosphatase 1: INPP5D (104324030); inositol polyphosphate 5-phosphatase INPP5E: INPP5E; synaptojanin: SYNJ2.
* 1-Phosphatidyl-1D-myo-inositol 3,4-bisphosphate => 1-Phosphatidyl-1D-myo-inositol 4-phosphate. 1-Phosphatidyl-1D-myo-inositol 3,4-bisphosphate + H2O <=> 1-Phosphatidyl-1D-myo-inositol 4-phosphate + Orthophosphate (R06875, EC 3.1.3.64). Catalysed by myotubularin: MTM1.
* 1-Phosphatidyl-1D-myo-inositol 4-phosphate => 1,2-Diacyl-sn-glycerol + 1D-myo-Inositol 1,4-bisphosphate. 1-Phosphatidyl-1D-myo-inositol 4-phosphate + H2O <=> 1D-myo-Inositol 1,4-bisphosphate + 1,2-Diacyl-sn-glycerol (R10952, EC 3.1.4.11). Catalysed by phosphatidylinositol phospholipase C, gamma-1: PLCG1, 104323025; phosphatidylinositol phospholipase C, delta: PLCD4, PLCD1; phosphatidylinositol phospholipase C, beta: PLCB4, PLCB1, PLCB2; phosphatidylinositol phospholipase C, gamma-2: PLCG2; phosphatidylinositol phospholipase C, epsilon: PLCE1; phosphatidylinositol phospholipase C, zeta: PLCZ1.
* 1-Phosphatidyl-1D-myo-inositol 4-phosphate => 1-Phosphatidyl-D-myo-inositol. 1-Phosphatidyl-1D-myo-inositol 4-phosphate + H2O <=> 1-Phosphatidyl-D-myo-inositol + Orthophosphate (R11680, EC 3.1.3.-). Catalysed by phosphatidylinositol 4-phosphatase: SACM1L (104322922); phosphatidylinositol 4-phosphatase: INPP5F (104318023).
* 1-Phosphatidyl-D-myo-inositol => 1-Phosphatidyl-1D-myo-inositol 5-phosphate. ATP + 1-Phosphatidyl-D-myo-inositol <=> ADP + 1-Phosphatidyl-1D-myo-inositol 5-phosphate (R10951, EC 2.7.1.150). Catalysed by 1-phosphatidylinositol-3-phosphate 5-kinase: PIKFYVE.

## Other genes on the map
* BPNT2 (104325316): inositol monophosphatase 3 [K15759; EC 3.1.3.7]
* ITPR1 (104322104): inositol 1,4,5-trisphosphate receptor type 1 [K04958]
* ITPR2 (104315324): inositol 1,4,5-trisphosphate receptor type 2 [K04959]
* ITPR3 (104313840): LOW QUALITY PROTEIN: inositol 1,4,5-trisphosphate receptor type 3 [K04960]
* PRKCA (104313281): protein kinase C alpha type [K02677; EC 2.7.11.13]
* 104311303: calmodulin-like [K02183]
* CALM1 (104320271): LOW QUALITY PROTEIN: calmodulin-A-like [K02183]
* CALML4 (104322318): calmodulin-like protein 4 [K02183]
* CALM2 (104322824): calmodulin [K02183]
